Chromatin organisation > post-translational histone modification > histone arginine methylation > TDRD3-TOP3B methyl-arginine reader complex
Dioscorea dumetorum, MapMan bin assignment (PLAZA 5.0)

Identifier: 12.3.4.3
Parent bin: Chromatin organisation > post-translational histone modification > histone arginine methylation
Child terms with annotated genes: Chromatin organisation > post-translational histone modification > histone arginine methylation > TDRD3-TOP3B methyl-arginine reader complex > reader component TDRD3 (3); Chromatin organisation > post-translational histone modification > histone arginine methylation > TDRD3-TOP3B methyl-arginine reader complex > topoisomerase component TOP3b (1)

Chromatin organisation > post-translational histone modification > histone arginine methylation > TDRD3-TOP3B methyl-arginine reader complex > reader component TDRD3 (3):
- DDU314G0237
- DDU230G0026
- DDU229G0017

Chromatin organisation > post-translational histone modification > histone arginine methylation > TDRD3-TOP3B methyl-arginine reader complex > topoisomerase component TOP3b (1):
- DDU879G0400
